EMBL GEMs Sulfurimonas denitrificans DSM 1251: Glycine and Serine Metabolism
Organism: Sulfurimonas denitrificans DSM 1251
6 reactions and 7 genes.
The model file names no subsystems; reactions are grouped by the subsystem or pathway that their identifiers have in BiGG, VMH, KEGG or MetaCyc, so a group may be only a fragment of its pathway.

reaction | equation | compartment | EC | gene rule | PMID
Phosphoglycerate dehydrogenase | 3-Phospho-D-glycerate + NAD+ → 3-Phosphohydroxypyruvate + H+ + NADH | cytosol | 1.1.1.95 | WP_011371670.1 and WP_011372505.1 | -
Phosphoserine transaminase | 3-Phosphohydroxypyruvate + L-Glutamate → 2-Oxoglutarate + O-Phospho-L-serine | cytosol | 2.6.1.52 | WP_011371709.1 | -
Phosphoserine phosphatase (L-serine) | H2O + O-Phospho-L-serine → Phosphate + L-Serine | cytosol | 3.1.3.3 | WP_011373283.1 | -
Glycine hydroxymethyltransferase, reversible | L-Serine + 5,6,7,8-Tetrahydrofolate ⇌ Glycine + H2O + 5,10-Methylenetetrahydrofolate | cytosol | 2.1.2.1 | WP_011372904.1 or WP_011373561.1 | -
Glycine C-acetyltransferase | Acetyl-CoA + Glycine ⇌ L-2-Amino-3-oxobutanoate + CoA | cytosol | 2.3.1.37 | - | -
L-serine deaminase | L-Serine → Ammonium + Pyruvate | cytosol | 4.3.1.19 | WP_011372773.1 | -